Gut microbiome atlas model msp_0471, a genome-scale metabolic model of unclassified Clostridiales 6 (metagenomic species pangenome msp_0471): subsystems with one or two reactions
The model file names no subsystems; reactions are grouped by the subsystem or pathway that their identifiers have in BiGG, VMH, KEGG or MetaCyc, so a group may be only a fragment of its pathway.

(aminomethyl)phosphonate degradation
1. Pyrophosphate phosphohydrolase (rxn00001), EC 3.6.1.1
   H2O + PPi → 2 Phosphate + 2 H+  (cytosol)

pyruvate fermentation to acetate and lactate I
1. pyruvate:NAD+ 2-oxidoreductase (CoA-acetylating) (rxn00154), EC 1.2.4.1, 1.8.1.4, 2.3.1.12, 1.2.1.51
   NAD + CoA + Pyruvate → NADH + CO2 + Acetyl-CoA  (cytosol)

superoxide radicals degradation
1. Superoxide:superoxide oxidoreductase (rxn00206), EC 1.15.1.1
   2 O2- → O2 + H2O2  (cytosol)

D-Alanine metabolism
1. L-Alanine racemase (rxn00283), EC 5.1.1.1
   L-Alanine ⇌ D-Alanine  (cytosol)
2. D-AlanineD-Alanine ligase (ADP-forming) (rxn00851), EC 6.3.2.4
   ATP + 2 D-Alanine → ADP + Phosphate + H+ + Ala-Ala  (cytosol)

superpathway of chorismate metabolism
1. GTP 7,8-8,9-dihydrolase (rxn00299), EC 3.5.4.16
   H2O + GTP → Formate + H+ + 7,8-Dihydroneopterin 3'-triphosphate  (cytosol)

S-methyl-5-thio-alpha-D-ribose 1-phosphate degradation II
1. O-Acetyl-L-homoserine acetate-lyase (adding methanethiol) (rxn00453), EC 2.5.1.49, 4.2.99.10
   MTTL + O-Acetyl-L-homoserine → Acetate + L-Methionine + H+  (cytosol)

sorbitol biosynthesis II
1. D-Glucose:D-fructose oxidoreductase (rxn00633), EC 1.1.99.28
   D-Glucose + D-Fructose → Gluconolactone + Sorbitol  (cytosol)

Carbon fixation in photosynthetic organisms
1. D-Fructose 6-phosphate:D-glyceraldehyde-3-phosphate glycolaldehyde (rxn00785), EC 2.2.1.1
   D-fructose-6-phosphate + Glyceraldehyde3-phosphate ⇌ D-Xylulose5-phosphate + D-Erythrose4-phosphate  (cytosol)
2. Sedoheptulose 1,7-bisphosphate D-glyceraldehyde-3-phosphate-lyase (rxn01334), EC 4.1.2.13
   Sedoheptulose 1,7-bisphosphate ⇌ Glycerone-phosphate + D-Erythrose4-phosphate  (cytosol)

Biotin metabolism
1. Biotin:CoA ligase (AMP-forming) (rxn00792), EC 6.2.1.11, 6.3.4.9, 6.3.4.10, 6.3.4.11, 6.3.4.15
   PPi + Biotinyl-5-AMP → ATP + H+ + BIOT  (cytosol)
2. Biotinyl-5'-AMP:apo-[carboxylase] ligase (AMP-forming) (rxn06864), EC 6.3.4.9, 6.3.4.10, 6.3.4.11, 6.3.4.15
   Biotinyl-5-AMP + Apo-[carboxylase] → AMP + Holo-[carboxylase]  (cytosol)

Toluene degradation
1. 4-hydroxybenzaldehyde:NAD+ oxidoreductase (rxn00957), EC 1.2.1.28, 1.2.1.64, 1.2.1.67
   H2O + NAD + p-Hydroxybenzaldehyde → NADH + 2 H+ + 4-Hydroxybenzoate  (cytosol)

Biosynthesis of siderophore group nonribosomal peptides
1. 2,3-dihydro-2,3-dihydroxybenzoate:NAD+ oxidoreductase (rxn01094), EC 1.3.1.28
   NAD + 2,3-Dihydroxy-2,3-dihydrobenzoate → NADH + H+ + 2,3-Dihydroxybenzoate  (cytosol)

superpathway of (Kdo)2-lipid A biosynthesis
1. D-Arabinose-5-phosphate ketol-isomerase (rxn01117), EC 5.3.1.13
   D-Arabinose5-phosphate ⇌ D-Ribulose5-phosphate  (cytosol)

L-idonate degradation
1. D-Gluconate:NAD+ 5-oxidoreductase (rxn01276), EC 1.1.1.69
   NADH + H+ + 5-Dehydrogluconate → NAD + GLCN  (cytosol)
2. D-Gluconate:NADP+ 5-oxidoreductase (rxn01278), EC 1.1.1.69
   NADPH + H+ + 5-Dehydrogluconate → NADP + GLCN  (cytosol)

sedoheptulose bisphosphate bypass
1. ATP:Sedoheptulose 7-phosphate 1-phosphotransferase (rxn01343), EC 2.7.1.11
   ATP + Sedoheptulose7-phosphate → ADP + Sedoheptulose 1,7-bisphosphate  (cytosol)

L-lysine biosynthesis I
1. L-Aspartate-4-semialdehyde hydro-lyase (adding pyruvate and (rxn01644), EC 4.2.1.52
   Pyruvate + L-Aspartate4-semialdehyde → 2 H2O + H+ + Dihydrodipicolinate  (cytosol)

L-carnitine degradation II
1. Carnitine:NAD+ 3-oxidoreductase (rxn01725), EC 1.1.1.108
   NAD + Carnitine ⇌ NADH + H+ + 3-Dehydrocarnitine  (cytosol)

C5-Branched dibasic acid metabolism
1. Succinyl-CoA:citramalate CoA-transferase (rxn01734), EC 2.8.3.7
   Succinyl-CoA + Itaconate ⇌ Succinate + Itaconyl-CoA  (cytosol)

glycocholate metabolism (bacteria)
1. 3alpha,7alpha,12alpha-Trihydroxy-5beta-cholanate:NAD+ (rxn02012), EC 1.1.1.159
   NADH + H+ + 3alpha,12alpha-Dihydroxy-7-oxo-5beta-cholanate → NAD + Cholate  (cytosol)

superpathway of pentose and pentitol degradation
1. D-Arabinonate hydro-lyase (rxn02172), EC 4.2.1.5
   D-Arabinonate → H2O + 2-Dehydro-3-deoxy-D-xylonate  (cytosol)

superpathway of seleno-compound metabolism
1. O3-Acetyl-L-serine acetate-lyase (adding hydrogen sulfide) (rxn02571), EC 2.5.1.47
   O-Acetyl-L-serine + Selenide ⇌ Acetate + H+ + Selenocysteine  (cytosol)

Caprolactam degradation
1. epsilon-Caprolactone lactonohydrolase (rxn02663), EC 3.1.1.17
   H2O + 2-Oxepanone → H+ + 6-Hydroxyhexanoate  (cytosol)

arachidonate metabolites biosynthesis
1. (5-Glutamyl)-peptide:amino-acid 5-glutamyltransferase (rxn02727), EC 2.3.2.2
   H2O + Leukotriene C4 ⇌ L-Glutamate + LTD4  (cytosol)

D-Arginine and D-ornithine metabolism
1. D-threo-2,4-diaminopentanoate:NADP+ oxidoreductase(phosphorylating) (rxn02931), EC 1.2.1.12, 1.4.1.12
   H2O + NADP + 2,4-Diaminopentanoate ⇌ NADPH + NH3 + H+ + 2-Amino-4-oxopentanoate  (cytosol)

lactose degradation II
1. 3-Ketolactose galactohydrolase (rxn03273), EC 3.2.1.23
   H2O + 3-Ketolactose → beta-D-Glucose + 3-Keto-beta-D-galactose  (cytosol)

Phenylpropanoid biosynthesis
1. beta-D-Glucosyl-2-coumarinate glucohydrolase (rxn03402), EC 3.2.1.21
   H2O + beta-D-Glucosyl-2-coumarinate → D-Glucose + 2-Coumarinate  (cytosol)

Ethylbenzene degradation
1. rxn03796, EC 2.3.1.16, 2.3.1.-
   CoA + Benzoyl acetyl-CoA → Acetyl-CoA + Benzoyl-CoA  (cytosol)

Styrene degradation
1. rxn03798, EC 2.8.3.1
   Acetate + Lactoyl-CoA ⇌ Acetyl-CoA + L-Lactate  (cytosol)
2. AMID5 (rxn03839), EC 3.5.1.4
   H2O + Acrylamide → NH3 + Acrylate  (cytosol)

poly(ribitol phosphate) wall teichoic acid biosynthesis I (B. subtilis)
1. UDP-N-acetyl-D-mannosamine:N-acetyl-beta-D- (rxn03852), EC 2.4.1.187
   UDP-N-acetyl-D-mannosamine + Undecaprenyl diphospho N-acetyl-glucosamine ⇌ UDP + N-Acetyl-beta-D-mannosaminyl-1,4-N-acetyl-D- glucosaminyldiphosphoundecaprenol  (cytosol)

acetyl-CoA fermentation to butanoate II
1. (S)-3-Hydroxybutanoyl-CoA:NADP+ oxidoreductase (rxn03861), EC 1.1.1.157
   NADPH + H+ + Acetoacetyl-CoA → NADP + 3-Hydroxybutanoyl-CoA  (cytosol)

unsaturated, even numbered fatty acid beta-oxidation
1. rxn03874, EC 4.2.1.17
   H2O + Crotonyl-CoA ⇌ 3-Hydroxybutanoyl-CoA  (cytosol)

Butirosin and neomycin biosynthesis
1. FMNH2:NADP+ oxidoreductase (rxn03975), EC 1.5.1.29
   NADPH + FMN + H+ → NADP + FMNH2  (cytosol)

Polyketide sugar unit biosynthesis
1. rxn04301, EC 2.1.1.235
   2 S-Adenosyl-L-methionine + dTDP-3-amino-3,6-dideoxy-D-glucose → 2 S-Adenosyl-homocysteine + 2 H+ + dTDP-D-mycaminose  (cytosol)

Biosynthesis of ansamycins
1. sedoheptulose-7-phosphate:D-glyceraldehyde-3-phosphate (rxn04443), EC 2.2.1.1
   ribose-5-phosphate + Aminofructose 6-phosphate → Sedoheptulose7-phosphate + Iminoerythrose 4-phosphate  (cytosol)
2. rxn04447
   NADH + H+ + UDP-3-ketoglucose → NAD + UDP-glucose  (cytosol)

Metabolism of xenobiotics by cytochrome P450
1. 1,2-Dihydronaphthalene-1,2-diol dehydrogenase (rxn04822), EC 1.3.1.20
   NADP + 1,2-Dihydronaphthalene-1,2-diol → NADPH + H+ + 1,2-Naphthalenediol  (cytosol)

adenosylcobalamin biosynthesis II (aerobic)
1. S-adenosyl-L-methionine:precorrin-1 C-methyltransferase (rxn05006), EC 2.1.1.107
   S-Adenosyl-homocysteine + H+ + Precorrin 2 → S-Adenosyl-L-methionine + Precorrin 1  (cytosol)
2. S-adenosyl-L-methionine:uroporphyrinogen-III C-methyltransferase (rxn05005), EC 2.1.1.107
   S-Adenosyl-homocysteine + H+ + Precorrin 1 → S-Adenosyl-L-methionine + UroporphyrinogenIII  (cytosol)

glycine betaine biosynthesis IV (from glycine)
1. S-adenosyl-L-methionine:sarcosine N-methyltransferase (rxn05010), EC 2.1.1.156, 2.1.1.157
   S-Adenosyl-L-methionine + Sarcosine → S-Adenosyl-homocysteine + H+ + Dimethylglycine  (cytosol)

oxalate degradation II
1. formyl-CoA:oxalate CoA-transferase (rxn05044), EC 2.8.3.16
   Oxalate + Formyl-CoA ⇌ Formate + Oxalyl-CoA  (cytosol)

long-chain fatty acid activation
1. fatty-acid--CoA ligase (tetradecanoate) (rxn05736), EC 6.2.1.3
   ATP + CoA + H+ + Myristic acid → PPi + AMP + Myristoyl-CoA  (cytosol)

N-Glycan biosynthesis
1. GDPmannose:dolichyl-phosphate O-beta-D-mannosyltransferase (rxn05918), EC 2.4.1.83
   GDP-mannose + Dolichyl phosphate ⇌ GDP + Dolichyl phosphate D-mannose  (cytosol)

Ether lipid metabolism
1. Acetyl-CoA:1-alkyl-sn-glycero-3-phosphate 2-O-acetyltransferase (rxn06664), EC 2.3.1.51
   Acyl-CoA + 1-Alkyl-sn-glycero-3-phosphate → CoA + 2-Acyl-1-alkyl-sn-glycero-3-phosphate  (cytosol)

Glycosphingolipid biosynthesis - ganglio series
1. N-Acetyl-D-galactosaminyl-(N-acetylneuraminyl)-D-galactosyl-D- (rxn06737), EC 3.2.1.52
   H2O + GM2 → N-Acetyl-D-chondrosamine + GM3  (cytosol)

Penicillin and cephalosporin biosynthesis
1. Penicillin hydrolase (rxn07099), EC 3.5.2.6
   H2O + Penam → H+ + Penicilloic acid  (cytosol)

UREA CYCLE
1. rxn07456, EC 6.3.5.5
   2 ATP + NH3 + H2CO3 → 2 ADP + Phosphate + H+ + Carbamoylphosphate  (cytosol)

vancomycin resistance I
1. D-Ala-D-Ala dipeptidase (rxn07466), EC 3.4.13.22, 3.4.17.14
   H2O + Ala-Ala ⇌ 2 D-Alanine  (cytosol)

enterobacterial common antigen biosynthesis
1. UDP-N-acetylglucosamine:undecaprenylphosphate N-acetylglucosamine -1-phosphate transferase (rxn08040), EC 2.7.8.33
   UDP-N-acetylglucosamine + Undecaprenylphosphate ⇌ UMP + Undecaprenyl diphospho N-acetyl-glucosamine  (cytosol)

superpathway of fatty acid biosynthesis II (plant)
1. enoyl-[acyl-carrier-protein] reductase (NADH) (n-C16:0) (rxn08392), EC 1.3.1.9
   NADH + H+ + (2E)-Hexadecenoyl-[acp] → NAD + Palmitoyl-ACP  (cytosol)
2. fatty-acyl-ACP hydrolase (rxn08436), EC 3.1.2.14
   H2O + Palmitoyl-ACP → H+ + Palmitate + ACP  (cytosol)

superpathway of branched chain amino acid biosynthesis
1. ketol-acid reductoisomerase (2-Acetolactate) (rxn08764), EC 1.1.1.86
   NADPH + H+ + 2-Aceto-2-hydroxybutanoate → NADP + 2,3-Dihydroxy-3-methylvalerate  (cytosol)

spermine and spermidine degradation I
1. Spermidine acetyltransferase (rxn09264), EC 2.3.1.57
   Acetyl-CoA + Spermidine → CoA + H+ + N1-Acetylspermidine  (cytosol)

superpathway of phospholipid biosynthesis I (bacteria)
1. stearoyl-glycerol-3-phosphate O-acyltransferase (rxn10204), EC 2.3.1.15
   Glycerol-3-phosphate + strcoa → CoA + 1-octadecanoyl-sn-glycerol 3-phosphate  (cytosol)

1,5-anhydrofructose degradation
1. 1,5-anhydro-D-mannitol:NADP+ oxidoreductase (rxn11728), EC 1.1.1.292
   NADPH + H+ + 1,5-Anhydro-D-fructose → NADP + 1,5-Anhydro-D-mannitol  (cytosol)

Retinol metabolism
1. phosphatidylcholine:retinol O-acyltransferase (rxn11897), EC 2.3.1.135
   Retinol + Lecithin ⇌ 3-Lysolecithin + Retinyl ester  (cytosol)
2. phosphatidylcholine:retinol O-acyltransferase (rxn11899), EC 2.3.1.135
   11-cis-Retinol + Palmitoylphosphatidylcholine ⇌ 11-cis-Retinyl palmitate + 3-Lysolecithin  (cytosol)

Phosphonate and phosphinate metabolism
1. acetyl-CoA:demethylphosphinothricin N-acetyltransferase (rxn14043), EC 2.3.1.-, 2.3.1.183
   Acetyl-CoA + Demethylphosphinothricin ⇌ CoA + N-Adpt  (cytosol)

ATP biosynthesis
1. ATP synthase (four protons for one ATP) (periplasm) (rxn08173), EC 3.6.3.14, 7.1.2.2
   ADP [cytosol] + Phosphate [cytosol] + 4 H+ [extracellularC] → H2O [cytosol] + ATP [cytosol] + 3 H+ [cytosol]

L-leucine degradation I
1. 4-Methyl-2-oxopentanoate:NAD+ oxidoreductase (rxn01207_1), EC 1.2.1.25
   ADP + Phosphate + Isovaleryl-CoA → ATP + CoA + Isovaleric acid  (cytosol)